GDP-L-fucose biosynthesis via de novo pathway in Epilithonimonas zeae

Class: Nucleotide-sugar biosynthesis. Proteins placed by automatic annotation (unreviewed entries).

Sub-pathway: GDP-L-fucose from GDP-alpha-D-mannose
Step 2 of 2: GDP-L-fucose synthase (EC 1.1.1.271). Genes: fcl (SAMN05444409_2984, A0A1N6ITM6)
  GDP-beta-L-fucose + NADP(+) = GDP-4-dehydro-alpha-D-rhamnose + NADPH + H(+) [RHEA:18885]
